Organism: Companilactobacillus kimchiensis. Proteins placed by automatic annotation (unreviewed entries).

Sub-pathway: L-seryl-tRNA(Sec) from L-serine and tRNA(Sec)
Step 1 of 1: serine--tRNA ligase (EC 6.1.1.11). Genes: serS (IV57_GL001518, A0A0R2LF10)
  tRNA(Ser) + L-serine + ATP = L-seryl-tRNA(Ser) + AMP + diphosphate + H(+) [RHEA:12292]
  tRNA(Sec) + L-serine + ATP = L-seryl-tRNA(Sec) + AMP + diphosphate + H(+) [RHEA:42580]

Pathway: selenocysteinyl-tRNA(Sec) biosynthesis (aminoacyl-trna biosynthesis) in Companilactobacillus kimchiensis.
